Pathway: Sphingolipid metabolism - Arcanobacterium hippocoleae
KEGG pathway ahx00600
Organism: Arcanobacterium hippocoleae (Prokaryotes > Bacteria > Actinomycetota > Arcanobacterium)
The steps and any description are KEGG's general ones. This genome's genes are matched to them by orthology.
Only part of this genome's gene assignments is listed here.
Class: Metabolism > Lipid metabolism

Reactions:
- Digalactosylceramide => Galactosylceramide. Digalactosylceramide + H2O <=> Galactosylceramide + D-Galactose (R04019, EC 3.2.1.22). Catalysed by alpha-galactosidase: RQN30_01985.
- Gangliotriaosylceramide-II3 sulfate => Lactosylceramide sulfate. Gangliotriaosylceramide-II3 sulfate + H2O <=> Lactosylceramide sulfate + N-Acetyl-D-galactosamine (R12963, EC 3.2.1.52). Catalysed by hexosaminidase: RQN30_11275.
- Globoside => alpha-D-Galactosyl-(1->4)-beta-D-galactosyl-(1->4)-beta-D-glucosyl-(1<->1)-ceramide. alpha-D-Galactosyl-(1->4)-beta-D-galactosyl-(1->4)-beta-D-glucosyl-(1<->1)-ceramide + N-Acetyl-D-galactosamine <=> Globoside + H2O (R04184, EC 3.2.1.52). Catalysed by hexosaminidase: RQN30_11275.
- alpha-D-Galactosyl-(1->4)-beta-D-galactosyl-(1->4)-beta-D-glucosyl-(1<->1)-ceramide => Lactosylceramide. alpha-D-Galactosyl-(1->4)-beta-D-galactosyl-(1->4)-beta-D-glucosyl-(1<->1)-ceramide + H2O <=> D-Galactose + Lactosylceramide (R03618, EC 3.2.1.22). Catalysed by alpha-galactosidase: RQN30_01985.
- N-Acetyl-D-galactosaminyl-(N-acetylneuraminyl)-D-galactosyl-D-glucosylceramide => GM3. N-Acetyl-D-galactosaminyl-(N-acetylneuraminyl)-D-galactosyl-D-glucosylceramide + H2O <=> GM3 + N-Acetyl-D-galactosamine (R04586, EC 3.2.1.52). Catalysed by hexosaminidase: RQN30_11275.
- GA2 => Lactosylceramide. GA2 + H2O <=> Lactosylceramide + N-Acetyl-D-galactosamine (R03492, EC 3.2.1.52). Catalysed by hexosaminidase: RQN30_11275.
